Organism: Punica granatum
Source: MapMan bin assignment (PLAZA 5.0)

Regulatory component DCP1 (2):
PGR004G1309, PGR102G2768

Hydrolase component DCP2 (2):
PGR044G0669, PGR142G1591

Regulatory component DCP5 (2):
PGR102G0475, PGR102G2673

Scaffold component VCS (2):
PGR004G0187 PGR083G0485

MapMan bin: RNA processing > RNA surveillance > mRNA deadenylation-dependent decay > mRNA decapping complex
Identifier: 16.4.2.2
Parent bin: RNA processing > RNA surveillance > mRNA deadenylation-dependent decay
Child terms with annotated genes: RNA processing > RNA surveillance > mRNA deadenylation-dependent decay > mRNA decapping complex > regulatory component DCP1 (2); RNA processing > RNA surveillance > mRNA deadenylation-dependent decay > mRNA decapping complex > hydrolase component DCP2 (2); RNA processing > RNA surveillance > mRNA deadenylation-dependent decay > mRNA decapping complex > regulatory component DCP5 (2); RNA processing > RNA surveillance > mRNA deadenylation-dependent decay > mRNA decapping complex > scaffold component VCS (2)
